Organism: Megasphaera geminata F0357. Proteins placed by automatic annotation (unreviewed entries).

Sub-pathway: ppGpp from GTP
Step 1 of 2: GTP diphosphokinase (EC 2.7.6.5). Genes: HMPREF0080_01568 (G9YIS4)
  GTP + ATP = guanosine 3'-diphosphate 5'-triphosphate + AMP [RHEA:22088]

Not placed at a step:
Other members. Genes: HMPREF0080_01951 (G9YJU7)

Pathway: ppGpp biosynthesis (purine metabolism) in Megasphaera geminata F0357.
